Gut microbiome atlas model msp_0162: Phenylalanine metabolism
Organism: unclassified Blautia (metagenomic species pangenome msp_0162)
5 reactions.
The model file names no subsystems; reactions are grouped by the subsystem or pathway that their identifiers have in BiGG, VMH, KEGG or MetaCyc, so a group may be only a fragment of its pathway.

reaction | equation | compartment | EC | gene rule | PMID
rxn00171: acetaldehyde:NAD+ oxidoreductase (CoA-acetylating) | NAD + CoA + Acetaldehyde → NADH + Acetyl-CoA + H+ | cytosol | 1.2.1.10 | - | -
rxn00493: L-Phenylalanine:2-oxoglutarate aminotransferase | 2-Oxoglutarate + L-Phenylalanine ⇌ L-Glutamate + Phenylpyruvate | cytosol | 2.6.1.1, 2.6.1.1, 2.6.1.9, 2.6.1.5, 2.6.1.57, 2.6.1.58, 2.6.1.9 | - | -
rxn00999: Phenylpyruvate:oxygen oxidoreductase (hydroxylating,decarboxylating) | O2 + Phenylpyruvate → CO2 + 2-Hydroxyphenylacetate | cytosol | 1.13.11.27 | - | -
rxn01426: S-Adenosyl-L-methionine:caffeoyl-CoA 3-O-methyltransferase | S-Adenosyl-L-methionine + Caffeoyl-CoA → S-Adenosyl-homocysteine + H+ + Feruloyl-CoA | cytosol | 2.1.1.104 | - | -
rxn01610: Phenylpropanoate:NAD+ delta2-oxidoreductase | NADH + H+ + (E)-Cinnamate → NAD + Phenylpropanoate | cytosol | 1.3.1.31 | - | -